# Carbon fixation pathways in prokaryotes - Acidovorax temperans
KEGG pathway atem00720
Organism: Acidovorax temperans (Prokaryotes > Bacteria > Betaproteobacteria > Acidovorax)
Derived from the reference map by orthology, which does not show that the pathway is active here.
Class: Metabolism > Energy metabolism

Reductive citrate cycle (Arnon-Buchanan cycle) (module M00173, partly present):
1) Acetyl-CoA => Pyruvate. Reaction R01196 or R10866. No gene is listed for this step.
2) Pyruvate => Phosphoenolpyruvate. ATP + Pyruvate + H2O <=> AMP + Phosphoenolpyruvate + Orthophosphate (R00199, EC 2.7.9.2). Catalysed by pyruvate, water dikinase: ppsA (PQV96_05040).
3) Phosphoenolpyruvate => Oxaloacetate. Orthophosphate + Oxaloacetate <=> H2O + Phosphoenolpyruvate + CO2 (R00345, EC 4.1.1.31). Catalysed by phosphoenolpyruvate carboxylase: ppc (PQV96_13165).
4) Oxaloacetate => (S)-Malate. (S)-Malate + NAD+ <=> Oxaloacetate + NADH + H+ (R00342, EC 1.1.1.37). Catalysed by malate dehydrogenase: PQV96_12445.
5) (S)-Malate <=> Fumarate. (S)-Malate <=> Fumarate + H2O (R01082, EC 4.2.1.2). Catalysed by fumarate hydratase, class I: PQV96_08075; fumarate hydratase, class II: fumC (PQV96_08080).
6) Fumarate <=> Succinate. Quinone + Succinate <=> Hydroquinone + Fumarate (R02164, EC 1.3.5.1). Catalysed by succinate dehydrogenase flavoprotein subunit: sdhA (PQV96_12465); succinate dehydrogenase iron-sulfur subunit: PQV96_12470; succinate dehydrogenase cytochrome b subunit: sdhC (PQV96_12455); succinate dehydrogenase membrane anchor subunit: sdhD (PQV96_12460).
7) Succinate => Succinyl-CoA. ATP + Succinate + CoA <=> ADP + Orthophosphate + Succinyl-CoA (R00405, EC 6.2.1.5). Catalysed by succinyl-CoA synthetase alpha subunit: sucD (PQV96_00165); succinyl-CoA synthetase beta subunit: sucC (PQV96_00160).
8) Succinyl-CoA => 2-Oxoglutarate. Reaction R01197. No gene is listed for this step.
9) 2-Oxoglutarate => Isocitrate. Isocitrate + NADP+ <=> 2-Oxoglutarate + CO2 + NADPH + H+ (R00267, EC 1.1.1.42). Catalysed by isocitrate dehydrogenase: icd (PQV96_09210), PQV96_20365.
10) Isocitrate => cis-Aconitate. Isocitrate <=> cis-Aconitate + H2O (R01900, EC 4.2.1.3). Catalysed by aconitate hydratase: PQV96_13660; aconitate hydratase 2 / 2-methylisocitrate dehydratase: acnB (PQV96_12430).
11) cis-Aconitate => Citrate. Citrate <=> cis-Aconitate + H2O (R01325, EC 4.2.1.3). Catalysed by aconitate hydratase: PQV96_13660; aconitate hydratase 2 / 2-methylisocitrate dehydratase: acnB.
12) Citrate => (3S)-Citryl-CoA. Reaction R01322. No gene is listed for this step.
13) (3S)-Citryl-CoA => Oxaloacetate + Acetyl-CoA. Reaction R00354. No gene is listed for this step.

Further reactions:
  Acetyl-CoA => Malonyl-CoA. ATP + Acetyl-CoA + HCO3- <=> ADP + Orthophosphate + Malonyl-CoA (R00742, EC 6.4.1.2). Catalysed by acetyl-CoA carboxylase, biotin carboxylase subunit: accC (PQV96_04325); acetyl-CoA carboxylase carboxyl transferase subunit alpha: PQV96_12040; acetyl-CoA carboxylase carboxyl transferase subunit beta: accD (PQV96_15790); acetyl-CoA carboxylase biotin carboxyl carrier protein: accB (PQV96_04320).
  (R)-Methylmalonyl-CoA <=> Succinyl-CoA (R00833, EC 5.4.99.2). Catalysed by methylmalonyl-CoA mutase: scpA (PQV96_09075).
  3-Methylfumaryl-CoA => (3S)-Citramalyl-CoA. 3-Methylfumaryl-CoA + H2O <=> (3S)-Citramalyl-CoA (R09282, EC 4.2.1.153). Catalysed by 3-methylfumaryl-CoA hydratase: PQV96_09105.
  Acetoacetyl-CoA => Acetyl-CoA. 2 Acetyl-CoA <=> CoA + Acetoacetyl-CoA (R00238, EC 2.3.1.9). Catalysed by acetyl-CoA C-acetyltransferase: PQV96_03265, PQV96_09665, PQV96_11345, PQV96_20920.
  10-Formyltetrahydrofolate => 5,10-Methenyltetrahydrofolate. 5,10-Methenyltetrahydrofolate + H2O <=> 10-Formyltetrahydrofolate + H+ (R01655, EC 3.5.4.9). Catalysed by methylenetetrahydrofolate dehydrogenase (NADP+) / methenyltetrahydrofolate cyclohydrolase: folD (PQV96_10615).
  5,10-Methenyltetrahydrofolate => 5,10-Methylenetetrahydrofolate. 5,10-Methylenetetrahydrofolate + NADP+ <=> 5,10-Methenyltetrahydrofolate + NADPH (R01220, EC 1.5.1.5). Catalysed by methylenetetrahydrofolate dehydrogenase (NADP+) / methenyltetrahydrofolate cyclohydrolase: folD.
  5,10-Methylenetetrahydrofolate => 5-Methyltetrahydrofolate. 5-Methyltetrahydrofolate + NAD+ <=> 5,10-Methylenetetrahydrofolate + NADH + H+ (R07168, EC 1.5.1.54). Catalysed by methylenetetrahydrofolate reductase (NADH): metF (PQV96_03540).
  Acetate => Acetyl-CoA. ATP + Acetate + CoA <=> AMP + Diphosphate + Acetyl-CoA (R00235, EC 6.2.1.1). Catalysed by acetyl-CoA synthetase: acs (PQV96_08090).
